Protein biosynthesis > ribosome biogenesis > large ribosomal subunit (LSU) > LSU processome > 60S ribosomal subunit cytoplasmic maturation > elongation-factor-like regulatory GTPase (Efl1)
Oryza alta, MapMan bin assignment (PLAZA 5.0)

Identifier: 17.1.2.2.3.4
Parent bin: Protein biosynthesis > ribosome biogenesis > large ribosomal subunit (LSU) > LSU processome > 60S ribosomal subunit cytoplasmic maturation

Genes assigned to this bin (1):
- GWHGAZTO075707
